Clusters of the STRING functional association network
Organism: Rhodococcus rhodochrous
Each line gives the genes, then the name.

GCA_000716895_00186, GCA_000716895_00375, GCA_000716895_00812, GCA_000716895_00825, GCA_000716895_00831, GCA_000716895_00896, GCA_000716895_01620, GCA_000716895_01716, GCA_000716895_02495, GCA_000716895_02527, GCA_000716895_02985, GCA_000716895_03195, GCA_000716895_03196, GCA_000716895_03197, GCA_000716895_03198, GCA_000716895_03200, GCA_000716895_03201, GCA_000716895_03202, mcl1, NCTC630_06065, NCTC630_06064, GCA_000716895_03206, GCA_000716895_03207, ylxH, GCA_000716895_03812, GCA_000716895_04774, GCA_000716895_05291, GCA_000716895_05292, GCA_000716895_05293, GCA_000716895_05294, GCA_000716895_05295, GCA_000716895_05871, GCA_000716895_06327 -> Mixed, incl. CorA-like Mg2+ transporter protein, and Cell pole
GCA_000716895_00186, GCA_000716895_00375, GCA_000716895_00896, GCA_000716895_01620, GCA_000716895_01716, GCA_000716895_02527, GCA_000716895_02985, GCA_000716895_03812, GCA_000716895_04774, GCA_000716895_05291, GCA_000716895_05292, GCA_000716895_05293, GCA_000716895_05294, GCA_000716895_05295, GCA_000716895_05871 -> Mixed, incl. Cell pole, and Asp23 family, cell envelope-related function
GCA_000716895_00186, GCA_000716895_00375, GCA_000716895_00896, GCA_000716895_02527, GCA_000716895_03812 -> Mixed, incl. Electron transporter, transferring electrons within the cyclic electron transport pathway of photosynthesis activity, and CsbD-like
GCA_000716895_05291, GCA_000716895_05292, GCA_000716895_05293, GCA_000716895_05294, GCA_000716895_05295 -> Asp23 family, cell envelope-related function, and Cell pole
GCA_000716895_00831, GCA_000716895_02495, GCA_000716895_03195, GCA_000716895_03196, GCA_000716895_03197, GCA_000716895_03198, GCA_000716895_03200, GCA_000716895_03201, GCA_000716895_03202, mcl1, NCTC630_06065, NCTC630_06064, GCA_000716895_03206, GCA_000716895_03207, ylxH, GCA_000716895_06327 -> Mixed, incl. CorA-like Mg2+ transporter protein, and Transglycosylase SLT domain
GCA_000716895_00831, GCA_000716895_03195, GCA_000716895_03196, GCA_000716895_03197, GCA_000716895_03198 -> CorA-like Mg2+ transporter protein, and Positive regulation of transport
GCA_000716895_00193, GCA_000716895_00370, GCA_000716895_00523, GCA_000716895_00524, GCA_000716895_00525, gcp, GCA_000716895_00736, GCA_000716895_00737, GCA_000716895_00739, GCA_000716895_00740, GCA_000716895_00741, GCA_000716895_00744, GCA_000716895_01082, GCA_000716895_01650, GCA_000716895_01832, obgE, proB, proA, NCTC630_03654, GCA_000716895_01944, nadD, ybeB, GCA_000716895_01947, GCA_000716895_01948, GCA_000716895_01949, GCA_000716895_01950, GCA_000716895_01951, GCA_000716895_03613, GCA_000716895_03614, ideR_2, GCA_000716895_03873, GCA_000716895_04930, GCA_000716895_05464, GCA_000716895_05465, GCA_000716895_05466, GCA_000716895_05467, ddl -> Mixed, incl. N-acetyltransferase activity, and D-Alanine metabolism
NCTC630_06065, NCTC630_06064, GCA_000716895_03206, GCA_000716895_03207, ylxH -> Transglycosylase SLT domain, and Metallochaperone activity
GCA_000716895_00370, GCA_000716895_00523, GCA_000716895_00524, GCA_000716895_00525, obgE, proB, proA, NCTC630_03654, GCA_000716895_01944, nadD, ybeB, GCA_000716895_01947, GCA_000716895_01948, GCA_000716895_01949, GCA_000716895_01950, GCA_000716895_01951, GCA_000716895_03613, GCA_000716895_03614, ideR_2, GCA_000716895_03873, GCA_000716895_04930 -> Mostly uncharacterized, incl. Proline biosynthesis, and Deacetylase activity
GCA_000716895_01615, GCA_000716895_01616, GCA_000716895_01617, GCA_000716895_01618, GCA_000716895_01619 -> DNA ligase (ATP) activity, and Glycerolipid catabolic process
obgE, proB, proA, NCTC630_03654, GCA_000716895_01944, nadD, ybeB, GCA_000716895_01948, GCA_000716895_01949, GCA_000716895_01950, GCA_000716895_01951 -> Mixed, incl. Proline biosynthesis, and Lipid-binding
GCA_000716895_01166, GCA_000716895_01363, helD_1, GCA_000716895_02265, GCA_000716895_02287, GCA_000716895_03137, GCA_000716895_03138, prfC, GCA_000716895_03144, GCA_000716895_03145, GCA_000716895_03146, GCA_000716895_03147, GCA_000716895_03148, GCA_000716895_03149, GCA_000716895_03932, GCA_000716895_04056, GCA_000716895_05144 -> Mixed, incl. Ergothioneine metabolic process, and Domain of unknown function (DUF4259)
GCA_000716895_01166, GCA_000716895_01363, GCA_000716895_02265, GCA_000716895_02287, GCA_000716895_03144, GCA_000716895_03145, GCA_000716895_03146, GCA_000716895_03147, GCA_000716895_03148, GCA_000716895_03149 -> Ergothioneine metabolic process, and Protein oxidation
GCA_000716895_03144, GCA_000716895_03146, GCA_000716895_03147, GCA_000716895_03148, GCA_000716895_03149 -> Ergothioneine metabolic process
NCTC630_03654, GCA_000716895_01944, nadD, ybeB, GCA_000716895_01948, GCA_000716895_01949 -> Mixed, incl. Lipid-binding, and Octanoyltransferase activity
helD_1, GCA_000716895_03137, GCA_000716895_03138, prfC, GCA_000716895_05144 -> Mixed, incl. Domain of unknown function (DUF4259), and Nucleobase-containing compound transport
GCA_000716895_00059, GCA_000716895_03239, fdxA, GCA_000716895_03241, NCTC630_06028, GCA_000716895_03243, GCA_000716895_03244, GCA_000716895_03245, GCA_000716895_03247, GCA_000716895_03248, GCA_000716895_03249, typA, NCTC630_06020, GCA_000716895_03254 -> Mixed, incl. Bacterial PH domain, and Elongation factor Tu domain 2
GCA_000716895_03239, fdxA, GCA_000716895_03241, NCTC630_06028, GCA_000716895_03244, GCA_000716895_03245 -> Mixed, incl. Bacterial PH domain, and Tricarboxylic acid biosynthetic process
GCA_000716895_00059, GCA_000716895_03247, GCA_000716895_03248, GCA_000716895_03249, typA, GCA_000716895_03254 -> Mixed, incl. Elongation factor Tu domain 2, and GlcNAc-PI de-N-acetylase
GCA_000716895_00308, aroG_1, NCTC630_03310, GCA_000716895_00314, GCA_000716895_00315, GCA_000716895_00316, GCA_000716895_00317, pimB_1, GCA_000716895_00320, GCA_000716895_00321, GCA_000716895_00322, GCA_000716895_01186, GCA_000716895_01520, GCA_000716895_03105, GCA_000716895_03483, GCA_000716895_03780, GCA_000716895_05429, yhgF, GCA_000716895_05431, GCA_000716895_05721, GCA_000716895_05950 -> Mostly uncharacterized, incl. Cysteine-type peptidase activity, and Predicted membrane protein (DUF2254)
GCA_000716895_00314, GCA_000716895_00315, GCA_000716895_00316, GCA_000716895_00317, pimB_1, GCA_000716895_00320, GCA_000716895_00321, GCA_000716895_00322 -> Mixed, incl. Cysteine-type peptidase activity, and Organelle envelope
GCA_000716895_01186, GCA_000716895_05429, yhgF, GCA_000716895_05431, GCA_000716895_05721, GCA_000716895_05950 -> Mixed, incl. Beta-lactamase enzyme family, and Predicted membrane protein (DUF2254)
GCA_000716895_01083, GCA_000716895_01625, GCA_000716895_01807, GCA_000716895_01826, GCA_000716895_01827, bcp_2, GCA_000716895_01836, GCA_000716895_02607, GCA_000716895_04322, GCA_000716895_04385, GCA_000716895_04715, GCA_000716895_05872, GCA_000716895_05873 -> Mostly uncharacterized, incl. Beta-propeller repeat, and Domain of unknown function (DUF3817)
GCA_000716895_01826, GCA_000716895_01827, bcp_2, GCA_000716895_01836, GCA_000716895_05872, GCA_000716895_05873 -> Mixed, incl. Beta-propeller repeat, and Domain of unknown function (DUF3817)
obgE, proB, proA, GCA_000716895_01950, GCA_000716895_01951 -> Proline biosynthesis, and SLBB domain
GCA_000716895_01083, GCA_000716895_01625, GCA_000716895_02607, GCA_000716895_04322, GCA_000716895_04385 -> Bacterial regulatory proteins, tetR family
GCA_000716895_03732, GCA_000716895_03733, GCA_000716895_03734, GCA_000716895_03735, GCA_000716895_03736, GCA_000716895_03737, GCA_000716895_03738, GCA_000716895_03740, GCA_000716895_03741, GCA_000716895_03742, GCA_000716895_03743, GCA_000716895_03744, GCA_000716895_03745, GCA_000716895_03746, GCA_000716895_03747, GCA_000716895_05102, GCA_000716895_05107, GCA_000716895_05108, GCA_000716895_05109, GCA_000716895_05110, GCA_000716895_05111, GCA_000716895_05112 -> Mixed, incl. Protein maturation, and Enzyme activator activity
GCA_000716895_03732, GCA_000716895_03733, GCA_000716895_03734, GCA_000716895_03735, GCA_000716895_03736, GCA_000716895_03737, GCA_000716895_03738, GCA_000716895_03740, GCA_000716895_03741, GCA_000716895_03742, GCA_000716895_03743, GCA_000716895_03744, GCA_000716895_03745, GCA_000716895_03746, GCA_000716895_03747 -> Mixed, incl. Protein maturation, and Ferredoxin hydrogenase activity
GCA_000716895_03733, GCA_000716895_03734, GCA_000716895_03735, GCA_000716895_03736, GCA_000716895_03737, GCA_000716895_03738, GCA_000716895_03744, GCA_000716895_03745, GCA_000716895_03746, GCA_000716895_03747 -> Protein maturation, and Ferredoxin hydrogenase activity
GCA_000716895_03734, GCA_000716895_03736, GCA_000716895_03737, GCA_000716895_03738, GCA_000716895_03744 -> Mixed, incl. ATPase complex, and HupF/HypC family
GCA_000716895_05107, GCA_000716895_05108, GCA_000716895_05109, GCA_000716895_05110, GCA_000716895_05112 -> Mixed, incl. Nickel-dependent hydrogenase, and Hydrogenase maturation protease
GCA_000716895_00984, GCA_000716895_00985, GCA_000716895_00986, GCA_000716895_04528, GCA_000716895_04529 -> Mixed, incl. Cytochrome P450, and Transcription cis-regulatory region binding
GCA_000716895_02428, GCA_000716895_02429, GCA_000716895_02624, GCA_000716895_02653, GCA_000716895_02756, GCA_000716895_03025, GCA_000716895_03026, GCA_000716895_04395, GCA_000716895_05083, GCA_000716895_06329 -> Mixed, incl. Phosphotriesterase family, and Short C-terminal domain
GCA_000716895_02756, GCA_000716895_03025, GCA_000716895_03026, GCA_000716895_04395, GCA_000716895_06329 -> Mixed, incl. Phosphotriesterase family, and LysR substrate binding domain
GCA_000716895_02428, GCA_000716895_02429, GCA_000716895_02624, GCA_000716895_02653, GCA_000716895_05083 -> Phosphotriesterase family, and Short C-terminal domain
NCTC630_03318, GCA_000716895_03777, GCA_000716895_04405, GCA_000716895_04422, GCA_000716895_04423, GCA_000716895_04424, GCA_000716895_04425 -> Mixed, incl. Lrp/AsnC ligand binding domain, and HAD-hyrolase-like
GCA_000716895_00622, GCA_000716895_00623, GCA_000716895_00624, GCA_000716895_01661, GCA_000716895_02586, GCA_000716895_02587, GCA_000716895_02588, GCA_000716895_02746, GCA_000716895_02747, GCA_000716895_03317, GCA_000716895_03318, GCA_000716895_04527 -> Mostly uncharacterized, incl. Cell surface, and Gas transport
GCA_000716895_01661, GCA_000716895_02746, GCA_000716895_02747, GCA_000716895_03317, GCA_000716895_03318, GCA_000716895_04527 -> Mixed, incl. Cell surface, and tRNA processing
GCA_000716895_00370, GCA_000716895_03613, GCA_000716895_03614, ideR_2, GCA_000716895_04930 -> Deacetylase activity, and Succinyl-CoA ligase like flavodoxin domain
GCA_000716895_00346, GCA_000716895_00348, NCTC630_03408, GCA_000716895_01472, GCA_000716895_01473 -> Steroid hydroxylase activity, and Serine-type endopeptidase activity
